Lanosterol biosynthesis in Lentithecium fluviatile CBS 122367

Class: Terpene metabolism. Proteins placed by automatic annotation (unreviewed entries).

Sub-pathway: lanosterol from farnesyl diphosphate
Step 1 of 3: squalene synthase (EC 2.5.1.21). Genes: K458DRAFT_438222 (A0A6G1JP30)
  2 (2E,6E)-farnesyl diphosphate + NADH + H(+) = squalene + 2 diphosphate + NAD(+) [RHEA:32299]
  2 (2E,6E)-farnesyl diphosphate + NADPH + H(+) = squalene + 2 diphosphate + NADP(+) [RHEA:32295]
Step 2 of 3: squalene monooxygenase (EC 1.14.14.17). Genes: K458DRAFT_377078 (A0A6G1IJI0)
  squalene + reduced [NADPH--hemoprotein reductase] + O2 = (S)-2,3-epoxysqualene + oxidized [NADPH--hemoprotein reductase] + H2O + H(+) [RHEA:25282]
